# Bacterial chemotaxis - Herbinix luporum
KEGG pathway hsd02030
Organism: Herbinix luporum (Prokaryotes > Bacteria > Clostridia > Herbinix)
Derived from the reference map by orthology, which does not show that the pathway is active here.
Class: Cellular Processes > Cell motility

Interactions and regulation (reference wiring, genes placed by orthology):
  Key: -> activation, -| inhibition, => induced expression, =| repressed expression, --- binding, -+- dissociation, ..> indirect effect, -/- lost interaction, ... state change.
  SD1D_0866 [cheA] -> SD1D_0855 [cheY]/SD1D_1765 [cheY]; SD1D_0865 [cheB]; SD1D_1681 [cheV] (phosphorylation)
  SD1D_0865 [cheB] -> SD1D_0141 [mcp] group (SD1D_0141 [mcp], SD1D_0740 [mcp], SD1D_0905 [mcp], SD1D_0971 [mcp], SD1D_1241 [mcp], SD1D_1253 [mcp], SD1D_1258 [mcp], SD1D_1986 [mcp]) (demethylation, inhibition)
  SD1D_0141 [mcp] group -> the complex of SD1D_0867 [cheW]/SD1D_2187 [cheW] + SD1D_0866 [cheA]
  SD1D_0855 [cheY]/SD1D_1765 [cheY] ..> the complex of SD1D_0854 [fliN] + SD1D_0853 [fliM] + fliG
  SD1D_0855 [cheY]/SD1D_1765 [cheY] -+- SD1D_0868 [cheC]
  SD1D_0868 [cheC] --- cheD
  cheD -> SD1D_0141 [mcp] group
  the complex of SD1D_0854 [fliN] + SD1D_0853 [fliM] + fliG ..> the complex of SD1D_0850 [motA] + SD1D_0851 [motB]
  cheR -> SD1D_0141 [mcp] group (methylation, inhibition)
  SD1D_0204 [cheX]/SD1D_1371 [cheX] -| SD1D_0855 [cheY]/SD1D_1765 [cheY] (dephosphorylation)
  SD1D_0854 [fliN] -| SD1D_0855 [cheY]/SD1D_1765 [cheY] (dephosphorylation)

Genes:
  SD1D_0141: hypothetical protein [K03406]
  SD1D_0740: hypothetical protein [K03406]
  SD1D_0905: hypothetical protein [K03406]
  SD1D_0971: hypothetical protein [K03406]
  SD1D_1241: hypothetical protein [K03406]
  SD1D_1253: hypothetical protein [K03406]
  SD1D_1258: hypothetical protein [K03406]
  SD1D_1986: hypothetical protein [K03406]
  SD1D_0866: hypothetical protein [K03407; EC 2.7.13.3]
  SD1D_0867: hypothetical protein [K03408]
  SD1D_2187: hypothetical protein [K03408]
  SD1D_0855: hypothetical protein [K03413]
  SD1D_1765: hypothetical protein [K03413]
  SD1D_0868: hypothetical protein [K03410]
  SD1D_0204: hypothetical protein [K03409]
  SD1D_1371: hypothetical protein [K03409]
  SD1D_0865: hypothetical protein [K03412; EC 3.1.1.61, 3.5.1.44]
  SD1D_1681: hypothetical protein [K03415]
  cheD (SD1D_0869): putative chemoreceptor glutamine deamidase CheD [K03411; EC 3.5.1.44]
  cheR (SD1D_1101): Chemotaxis protein methyltransferase [K00575; EC 2.1.1.80]
  fliG (SD1D_0840): Flagellar motor switch protein FliG [K02410]
  SD1D_0853: hypothetical protein [K02416]
  SD1D_0854: hypothetical protein [K02417]
  SD1D_0850: putative membrane protein [K02556]
  SD1D_0851: hypothetical protein [K02557]
